Organism: Frieseomelitta varia. Proteins placed by automatic annotation (unreviewed entries).

Sub-pathway: pyruvate from L-alanine
Step 1 of 1: alanine transaminase (EC 2.6.1.2). Genes: E2986_05028 (A0A833VJU8)
  L-alanine + 2-oxoglutarate = pyruvate + L-glutamate [RHEA:19453]

Pathway: L-alanine degradation via transaminase pathway (amino-acid degradation) in Frieseomelitta varia.
